MapMan bin: Amino acid metabolism > degradation > aromatic amino acid > aromatic amino acid decarboxylase
Species: Vanilla planifolia
Database: MapMan bin assignment (PLAZA 5.0)
Identifier: 4.2.8.3
Parent bin: Amino acid metabolism > degradation > aromatic amino acid

Genes assigned to this bin (2):
- HPP92_008593
- HPP92_019504
